EMBL GEMs Caldanaerobius polysaccharolyticus DSM 13641: genome-scale metabolic model of Caldanaerobius polysaccharolyticus DSM 13641
Built automatically with CarveMe from the RefSeq genome (Machado et al. 2018, PMID 30192979).

The model has 1373 reactions, 1028 metabolites and 560 genes. Metabolites by compartment: cytosol 713, extracellular space 171, periplasm 144.
The model file names no subsystems; reactions are grouped by the subsystem or pathway that their identifiers have in BiGG, VMH, KEGG or MetaCyc, so a group may be only a fragment of its pathway.

Subsystems (reactions, genes):
- Exchange and demand reactions: 173, 0
- Cell Envelope Biosynthesis: 113, 33
- Transport, Inner Membrane: 103, 41
- Cofactor and Prosthetic Group Biosynthesis: 94, 57
- Transport: 82, 79
- Glycerophospholipid metabolism: 81, 8
- Alternate Carbon Metabolism: 80, 71
- Nucleotide Salvage Pathway: 79, 33
- Transport, Outer Membrane Porin: 67, 1
- Transport, extracellular: 34, 9
- Membrane Lipid Metabolism: 28, 7
- Inorganic Ion Transport and Metabolism: 26, 7
- Tyrosine, Tryptophan, and Phenylalanine Metabolism: 24, 29
- Arginine and proline metabolism: 23, 24
- Purine and Pyrimidine Biosynthesis: 21, 21
- Methionine Metabolism: 17, 9
- Reactions with no subsystem: 16, 15
- Valine, leucine, and isoleucine metabolism: 14, 12
- Glycolysis / Gluconeogenesis: 14, 18
- Threonine and Lysine Metabolism: 14, 17
- Cysteine Metabolism: 12, 13
- Pentose phosphate pathway: 12, 13
- Carbohydrates and related molecules: 11, 8
- Transport, Outer Membrane: 10, 1
- Histidine metabolism: 10, 9
- Folate Metabolism: 10, 7
- Pyruvate metabolism: 9, 10
- Glycine and Serine Metabolism: 9, 8
- Citric Acid Cycle: 7, 7
- Aromatic Compound degradation: 7, 0
- 4 hydroxyphenylacetate catabolism: 6, 2
- Alanine and Aspartate Metabolism: 6, 8
- Energy Metabolism: 6, 6
- Xylan Metabolism: 6, 4
- Vitamins and Cofactor Biosynthesis: 6, 4
- Anaplerotic Reactions: 5, 4
- Nucleotide Metabolism: 4, 4
- Nitrogen metabolism: 4, 3
- Amino acids and related molecules: 4, 3
- Fructose and mannose metabolism: 4, 5
- NAD Metabolism: 4, 2
- Lipopolysaccharide Biosynthesis / Recycling: 4, 0
- Amino Acid Metabolism: 4, 5
- Lysine biosynthesis: 3, 2
- Nucleotides: 3, 2
- Murein Recycling: 3, 3
- Methylglyoxal Metabolism: 3, 3
- Starch and sucrose metabolism: 3, 4
- Membrane bioenergetics: 3, 2
- Pyrimidine metabolism: 3, 3
- Folate biosynthesis: 3, 2
- Valine, leucine and isoleucine degradation: 3, 0
- Fatty acid activation: 3, 2
- Fatty Acid Metabolism: 3, 0
- Glutamate metabolism: 3, 8
- Glyoxylate Metabolism: 3, 2
- Glycine, serine, alanine, and threonine metabolism: 3, 2
- Mannan Metabolism: 3, 1
- Murein Biosynthesis: 3, 1
- Tyrosine metabolism: 2, 1
- Thiamine metabolism: 2, 0
- Glycerolipid metabolism: 2, 3
- Tryptophan metabolism: 2, 3
- Purine metabolism: 2, 2
- ATP-driven transport: 2, 8
- Butanoate metabolism: 2, 1
- Oxidative Phosphorylation: 2, 2
- cyanophycin metabolism: 2, 2
- Riboflavin metabolism: 2, 2
- Galactose metabolism: 2, 2
- Glucan Metabolism: 2, 2
- Nitrite metabolism: 2, 2
- Central Metabolism: 2, 3
- Biomass and maintenance functions: 2, 3
- Nucleotides and nucleic acids: 2, 4
- Urea cycle and metabolism of amino groups: 1, 0
- Aminosugars metabolism: 1, 0
- Lipids: 1, 0
- Alternate Carbon, Butanediol Metabolism: 1, 0
- Stickland Reaction: 1, 0
- Redox Metabolism: 1, 1
- Phenylalanine, tyrosine and tryptophan biosynthesis: 1, 2
- Cellulose Metabolism: 1, 1
- Pyrimidine catabolism: 1, 1
- Fatty Acid Degradation: 1, 2
- Phosphate and sulfur: 1, 0
- Calvin cycle/Pentose phosphate pathway: 1, 0
- Citrate cycle (TCA cycle): 1, 0
- Laminarine Metabolism: 1, 2
- Photosynthesis: 1, 1
- 1 2 Propanediol Catabolism: 1, 1
- Nicotinate and nicotinamide metabolism: 1, 1
- Nitrate Reduction Pathway: 1, 0
- Sulfur metabolism: 1, 0
- Propanoate metabolism: 1, 2
- Pyridoxine Metabolism: 1, 0
- Raffinose Metabolism: 1, 1
- Pentose and glucuronate interconversions: 1, 1
- Secondary transporters: 1, 0
- Glycogen and sucrose metabolism: 1, 0
- Alanine, aspartate and glutamate metabolism: 1, 1
- Glyoxylate and dicarboxylate metabolism: 1, 1
- Oxidoreduction of electron transfer metabolites: 1, 0
- FUM transport: 1, 0
- Aminosugar metabolism: 1, 1

Biomass reaction Biomass reaction: 0.000215957 10-Formyltetrahydrofolate + 0.497466 L-Alanine + 0.000215957 S-Adenosyl-L-methionine + 0.286451 L-Arginine + 0.233442 L-Asparagine + 0.233442 L-Aspartate + 52.4155 ATP + 0.00504062 Calcium + 0.00504062 Chloride + 0.000557809 Coenzyme A + 9.68419e-05 Co2+ + 0.129292 CTP + 0.000686609 Cu2+ + 0.0886878 L-Cysteine + 0.0253397 DATP + 0.0261638 DCTP + 0.0261638 DGTP + 0.0253397 DTTP + 0.000215957 Flavin adenine dinucleotide oxidized + 0.00650293 Fe2+ + 0.00756142 Fe3+ + 0.254849 L-Glutamine + 0.254849 L-Glutamate + 0.59329 Glycine + 0.208303 GTP + 47.0666 H2O + 0.0917461 L-Histidine + 0.281354 L-Isoleucine + 0.189029 Potassium + 0.436303 L-Leucine + 0.332324 L-Lysine + 0.148832 L-Methionine + 0.00840103 Magnesium + 0.000215957 5,10-Methylenetetrahydrofolate + 0.000669178 Mn2+ + 9.68419e-05 Menaquinol 8 + 0.00177318 Nicotinamide adenine dinucleotide + 0.000432883 Nicotinamide adenine dinucleotide phosphate + 0.179414 L-Phenylalanine + 0.214074 L-Proline + 0.000215957 Pyridoxal 5'-phosphate + 0.000215957 Riboflavin + 0.208977 L-Serine + 0.004201 Sulfate + 0.000215957 5,6,7,8-Tetrahydrofolate + 0.000215957 Thiamine diphosphate + 0.245675 L-Threonine + 0.0550478 L-Tryptophan + 0.133541 L-Tyrosine + 0.0968419 Undecaprenyl-diphospho-N-acetylmuramoyl-(N-acetylglucosamine)-L-ala-D-glu-meso-2,6-diaminopimeloyl-D-ala-D-ala + 0.139553 UTP + 0.409798 L-Valine + 0.000330231 Zinc => 52.2462 ADP + 52.2462 H+ + 52.242 Phosphate + 0.749462 Diphosphate